Alpha-ribazole biosynthesis in Deinococcus puniceus

Class: Nucleoside biosynthesis. Proteins placed by automatic annotation (unreviewed entries).

Sub-pathway: alpha-ribazole from 5,6-dimethylbenzimidazole
Step 1 of 2: nicotinate-nucleotide--dimethylbenzimidazole phosphoribosyltransferase (EC 2.4.2.21). Genes: cobT (SU48_00925, A0A172T696)
  5,6-dimethylbenzimidazole + nicotinate beta-D-ribonucleotide = alpha-ribazole 5'-phosphate + nicotinate + H(+) [RHEA:11196]
